# Cell cycle organisation > DNA replication > preinitiation > origin recognition complex > component ORC3

Organism: Miscanthus sinensis
Source: MapMan bin assignment (PLAZA 5.0)

Genes assigned to this bin (3):
- Misin02G222600
- Misin15G187700
- Misin15G188900

Identifier: 13.2.1.1.3
Parent bin: Cell cycle organisation > DNA replication > preinitiation > origin recognition complex
